One subsystem of AGORA2 Fusicatenibacter saccharivorans ERR1022400, a genome-scale metabolic model of Fusicatenibacter saccharivorans ERR1022400, version 2.01: 15 reactions and 11 genes.

1. L-aspartate oxidase, EC 1.4.3.16
   L-aspartate + Water + O2 => Hydrogen peroxide + Ammonium + Oxaloacetate  (cytosol)
   Genes: ERR1022400.contigs.RAST.CDS.1864 or ERR1022400.contigs.RAST.CDS.3384
   MetaNetX MNXR81763

2. L-aspartate oxidase, EC 1.4.3.16
   L-aspartate + Fumarate => proton + Iminoaspartate + Succinate  (cytosol)

3. quinolinate synthase, EC 4.1.99.-
   Dihydroxyacetone phosphate + Iminoaspartate => 2 Water + hydrogenphosphate + quinolinate(2-)  (cytosol)
   Genes: ERR1022400.contigs.RAST.CDS.1863
   MetaNetX MNXR84092

4. Nicotinate-Nucleotide Diphosphorylase (Carboxylating), EC 2.4.2.19
   2 proton + 5-Phospho-alpha-D-ribose 1-diphosphate + quinolinate(2-) => Carbon dioxide + Nicotinate D-ribonucleotide + Diphosphate  (cytosol)
   Genes: ERR1022400.contigs.RAST.CDS.1865
   Rhea 12736; KEGG R03348; MetaNetX MNXR101980

5. Nicotinate-Nucleotide Adenylyltransferase, EC 2.7.7.1, 2.7.7.18
   ATP + proton + Nicotinate D-ribonucleotide => Deamino-NAD+ + Diphosphate  (cytosol)
   Genes: ERR1022400.contigs.RAST.CDS.1895
   Rhea 22863; KEGG R03005; MetaNetX MNXR101978

6. NAD synthase (nh3), EC 6.3.1.5, 6.3.5.1
   ATP + Deamino-NAD+ + Ammonium => AMP + proton + Nicotinamide adenine dinucleotide + Diphosphate  (cytosol)
   Genes: ERR1022400.contigs.RAST.CDS.499
   Rhea 21191; KEGG R00189; MetaNetX MNXR101897

7. NAD Synthase (Glutamine-Hydrolysing), EC 6.3.5.1
   ATP + Deamino-NAD+ + L-glutamine + Water => AMP + L-glutamate + proton + Nicotinamide adenine dinucleotide + Diphosphate  (cytosol)
   Genes: ERR1022400.contigs.RAST.CDS.499
   Rhea 24387; KEGG R00257; MetaNetX MNXR97678

8. Nicotinate-nucleotide dimethylbenzimidazole phosphoribosyltransferase, EC 2.4.2.21
   5,6-Dimethylbenzimidazole + Nicotinate D-ribonucleotide => N1-(5-Phospho-alpha-D-ribosyl)-5,6-dimethylbenzimidazole + proton + Nicotinate  (cytosol)
   Genes: ERR1022400.contigs.RAST.CDS.2893
   MetaNetX MNXR3837

9. NAPRTase, EC 2.4.2.11
   proton + Nicotinate + 5-Phospho-alpha-D-ribose 1-diphosphate => Nicotinate D-ribonucleotide + Diphosphate  (cytosol)
   Genes: ERR1022400.contigs.RAST.CDS.443
   MetaNetX MNXR101910

10. nucleotide phosphatase, EC 2.4.2.1
   proton + Nicotinate + alpha-D-Ribose 1-phosphate <=> Nicotinate D-ribonucleoside + hydrogenphosphate  (cytosol)
   Genes: ERR1022400.contigs.RAST.CDS.3181
   MetaNetX MNXR3856

11. L-aspartate oxidase, EC 1.4.3.16
   L-aspartate + O2 => Hydrogen peroxide + proton + Iminoaspartate  (cytosol)
   Genes: ERR1022400.contigs.RAST.CDS.3384 or ERR1022400.contigs.RAST.CDS.1864
   MetaNetX MNXR81767

12. NAD Kinase, EC 2.7.1.23
   ATP + Nicotinamide adenine dinucleotide => ADP + proton + Nicotinamide adenine dinucleotide phosphate  (cytosol)
   Genes: ERR1022400.contigs.RAST.CDS.2445
   Rhea 18632; KEGG R00104; MetaNetX MNXR101882

13. NAD kinase (dTTP), EC 2.7.1.23
   dTTP + Nicotinamide adenine dinucleotide => dTDP + proton + Nicotinamide adenine dinucleotide phosphate  (cytosol)
   Genes: ERR1022400.contigs.RAST.CDS.2445
   MetaNetX MNXR94325

14. Purine-Nucleoside Phosphorylase, EC 2.4.2.-, 2.4.2.1
   hydrogenphosphate + N-Ribosylnicotinamide <=> proton + Nicotinamide + alpha-D-Ribose 1-phosphate  (cytosol)
   Genes: ERR1022400.contigs.RAST.CDS.3181
   KEGG R02294; MetaNetX MNXR103048

15. nicotinamidase, EC 3.5.1.19
   Water + Nicotinamide => Nicotinate + Ammonium  (cytosol)
   Genes: ERR1022400.contigs.RAST.CDS.526
   MetaNetX MNXR83458

Genes: ERR1022400.contigs.RAST.CDS.1864, ERR1022400.contigs.RAST.CDS.3384, ERR1022400.contigs.RAST.CDS.2445, ERR1022400.contigs.RAST.CDS.499, ERR1022400.contigs.RAST.CDS.443, ERR1022400.contigs.RAST.CDS.526, ERR1022400.contigs.RAST.CDS.1895, ERR1022400.contigs.RAST.CDS.2893, ERR1022400.contigs.RAST.CDS.1865, ERR1022400.contigs.RAST.CDS.3181, ERR1022400.contigs.RAST.CDS.1863

Subsystem: NAD metabolism